Fatty acid biosynthesis in Streptomyces oceani

Class: Lipid metabolism. Proteins placed by automatic annotation (unreviewed entries).

Member: beta-ketoacyl-[acyl-carrier-protein] synthase III (EC 2.3.1.180). Genes: fabH (AN216_16260, A0A1E7KEU4), fabH (AN216_13895, A0A1E7KFB3)
  malonyl-[ACP] + acetyl-CoA + H(+) = 3-oxobutanoyl-[ACP] + CO2 + CoA [RHEA:12080]
Member: 3-oxoacyl-[acyl-carrier-protein] reductase (EC 1.1.1.100). Genes: AN216_23875 (A0A1E7JVS2), AN216_17900 (A0A1E7JYU9)
  a (3R)-hydroxyacyl-[ACP] + NADP(+) = a 3-oxoacyl-[ACP] + NADPH + H(+) [RHEA:17397]
Member: beta-ketoacyl-[acyl-carrier-protein] synthase I (EC 2.3.1.41); beta-ketoacyl-[acyl-carrier-protein] synthase II (EC 2.3.1.179). Genes: AN216_13905 (A0A1E7KFH0), AN216_02045 (A0A1E7KPD5)
  a fatty acyl-[ACP] + malonyl-[ACP] + H(+) = a 3-oxoacyl-[ACP] + holo-[ACP] + CO2 [RHEA:22836]
  (9Z)-hexadecenoyl-[ACP] + malonyl-[ACP] + H(+) = 3-oxo-(11Z)-octadecenoyl-[ACP] + holo-[ACP] + CO2 [RHEA:55040]
Other members. Genes: acpP (AN216_13900, A0A1E7KF99), acpP (AN216_02040, A0A1E7KPH2)
